(R)-pantothenate biosynthesis in Methylocystis heyeri

Class: Cofactor biosynthesis. Proteins placed by automatic annotation (unreviewed entries).

Sub-pathway: (R)-pantothenate from (R)-pantoate and beta-alanine
Step 1 of 1: pantoate--beta-alanine ligase (AMP-forming) (EC 6.3.2.1). Genes: panC (H2LOC_015285, A0A6B8KJ53)
  (R)-pantoate + beta-alanine + ATP = (R)-pantothenate + AMP + diphosphate + H(+) [RHEA:10912]
